A KEGG organism pathway
Organism: Actinosynnema pretiosum (Prokaryotes > Bacteria > Actinomycetota > Actinosynnema)
Derived from the reference map by orthology, which does not show that the pathway is active here.

Interactions and regulation (reference wiring, genes placed by orthology):
* Key: -> activation, -| inhibition, => induced expression, =| repressed expression, --- binding, -+- dissociation, ..> indirect effect, -/- lost interaction, ... state change.
* CNX65_30185 [MMAB] -> Cob(II)alamin (binding/association)
* Cobamide coenzyme -> CNX65_31500 [MUT]/CNX65_31505 [MUT]
* Cobamide coenzyme --- CNX65_31495 [MMAA]
* CNX65_31495 [MMAA] --- CNX65_31500 [MUT]/CNX65_31505 [MUT]

Genes:
* CNX65_30185: ATP:cob(I)alamin adenosyltransferase [K00798; EC 2.5.1.17]
* CNX65_31495: methylmalonyl Co-A mutase-associated GTPase MeaB [K07588; EC 3.6.5.-]
* CNX65_31500: methylmalonyl-CoA mutase [K01847; EC 5.4.99.2]
* CNX65_31505: methylmalonyl-CoA mutase [K01847; EC 5.4.99.2]
* metH (CNX65_11265): methionine synthase [K00548; EC 2.1.1.13]

The pathway described above: Cobalamin transport and metabolism - Actinosynnema pretiosum
KEGG pathway apre04980
Class: Organismal Systems > Digestive system
